One subsystem of Gut microbiome atlas model msp_0395, a genome-scale metabolic model of Brachyspira sp. CAG:700 (metagenomic species pangenome msp_0395): 36 reactions.
The model file names no subsystems; reactions are grouped by the subsystem or pathway that their identifiers have in BiGG, VMH, KEGG or MetaCyc, so a group may be only a fragment of its pathway.

reaction | equation | compartment | EC | gene rule | PMID
Acetyl-CoA:carbon-dioxide ligase (ADP-forming) | ATP + Acetyl-CoA + H2CO3 <-> ADP + Phosphate + H+ + Malonyl-CoA | cytosol | 6.4.1.2 | - | -
malonyl-ACP:[acyl-carrier-protein] transferase | Malonyl-CoA + ACP <-> CoA + Malonyl-acyl-carrierprotein- | cytosol | 2.3.1.0, 2.3.1.39, 2.3.1.85, 2.3.1.86 | - | -
Octanoyl-[acyl-carrier protein]:malonyl-[acyl-carrier-protein] | H+ + Octanoyl-ACP + Malonyl-acyl-carrierprotein- -> CO2 + 3-oxodecanoyl-acp + ACP | cytosol | 2.3.1.41, 2.3.1.85, 2.3.1.86, 2.3.1.179, 2.3.1.180 | - | -
(3R)-3-Hydroxydecanoyl-[acyl-carrier-protein]:NADP+ oxidoreductase | NADPH + H+ + 3-oxodecanoyl-acp -> NADP + (R)-3-Hydroxydecanoyl-[acyl-carrier protein] | cytosol | 1.1.1.100, 2.3.1.85, 2.3.1.86 | - | -
(3R)-3-Hydroxybutanoyl-[acyl-carrier-protein] hydro-lyase | (R)-3-Hydroxydecanoyl-[acyl-carrier protein] <-> H2O + (2E)-Decenoyl-[acp] | cytosol | 2.3.1.85, 2.3.1.86, 4.2.1.58, 4.2.1.60, 4.2.1.61 | - | -
Decanoyl-[acyl-carrier protein]:malonyl-CoA | NADH + H+ + (2E)-Decenoyl-[acp] -> NAD + Decanoyl-ACP | cytosol | 1.3.1.9, 2.3.1.86 | - | -
Decanoyl-[acyl-carrier protein]:malonyl-[acyl-carrier-protein] | H+ + Decanoyl-ACP + Malonyl-acyl-carrierprotein- -> CO2 + 3-oxododecanoyl-acp + ACP | cytosol | 2.3.1.41, 2.3.1.85, 2.3.1.86, 2.3.1.179, 2.3.1.180 | - | -
(3R)-3-Hydroxydodecanoyl-[acyl-carrier-protein]:NADP+ oxidoreductase | NADPH + H+ + 3-oxododecanoyl-acp -> NADP + D-3-Hydroxydodecanoyl-[acp] | cytosol | 1.1.1.100, 2.3.1.85, 2.3.1.86 | - | -
(3R)-3-Hydroxybutanoyl-[acyl-carrier-protein] hydro-lyase | D-3-Hydroxydodecanoyl-[acp] <-> H2O + (2E)-Dodecenoyl-[acp] | cytosol | 2.3.1.85, 2.3.1.86, 4.2.1.58, 4.2.1.60, 4.2.1.61 | - | -
Dodecanoyl-[acyl-carrier protein]:malonyl-CoA | NADH + H+ + (2E)-Dodecenoyl-[acp] -> NAD + Dodecanoyl-ACP | cytosol | 1.3.1.9, 2.3.1.86 | - | -
dodecanoyl-[acyl-carrier-protein]:malonyl-[acyl-carrier-protein] | H+ + Dodecanoyl-ACP + Malonyl-acyl-carrierprotein- -> CO2 + 3-oxotetradecanoyl-acp + ACP | cytosol | 2.3.1.41, 2.3.1.85, 2.3.1.86, 2.3.1.179, 2.3.1.180 | - | -
(3R)-3-Hydroxytetradecanoyl-[acyl-carrier-protein]:NADP+ | NADPH + H+ + 3-oxotetradecanoyl-acp -> NADP + HMA | cytosol | 1.1.1.100, 2.3.1.85, 2.3.1.86 | - | -
(3R)-3-Hydroxypalmitoyl-[acyl-carrier-protein] hydro-lyase | HMA <-> H2O + (2E)-Tetradecenoyl-[acp] | cytosol | 2.3.1.85, 2.3.1.86, 4.2.1.61 | - | -
Tetradecanoyl-[acyl-carrier protein]:malonyl-CoA | NADH + H+ + (2E)-Tetradecenoyl-[acp] -> NAD + Myristoyl-ACP | cytosol | 1.3.1.9, 2.3.1.86 | - | -
Tetradecanoyl-[acyl-carrier protein]:malonyl-[acyl-carrier-protein] | H+ + Myristoyl-ACP + Malonyl-acyl-carrierprotein- -> CO2 + 3-oxohexadecanoyl-acp + ACP | cytosol | 2.3.1.41, 2.3.1.85, 2.3.1.86, 2.3.1.179, 2.3.1.180 | - | -
(3R)-3-Hydroxypalmitoyl-[acyl-carrier-protein]:NADP+ oxidoreductase | NADPH + H+ + 3-oxohexadecanoyl-acp -> NADP + R-3-hydroxypalmitoyl-acyl-carrierprotein- | cytosol | 1.1.1.100, 2.3.1.85, 2.3.1.86 | - | -
(3R)-3-Hydroxypalmitoyl-[acyl-carrier-protein] hydro-lyase | R-3-hydroxypalmitoyl-acyl-carrierprotein- <-> H2O + (2E)-Hexadecenoyl-[acp] | cytosol | 2.3.1.85, 2.3.1.86, 4.2.1.61 | - | -
Hexadecanoyl-[acyl-carrier protein]:malonyl-CoA | NADH + H+ + (2E)-Hexadecenoyl-[acp] -> NAD + hexadecanoyl-acp | cytosol | 1.3.1.9, 2.3.1.86 | - | -
Dodecanoyl-[acyl-carrier-protein] hydrolase | H2O + Dodecanoyl-ACP -> H+ + ddca + ACP | cytosol | 3.1.2.21, 3.1.2.14 | - | -
fatty-acyl-ACP hydrolase | H2O + Decanoyl-ACP -> H+ + Decanoate + ACP | cytosol | 3.1.2.14, 3.1.2.- | - | -
butyryl-[acyl-carrier protein]:malonyl-[acyl-carrier-protein] | H+ + Butyryl-ACP + Malonyl-acyl-carrierprotein- -> CO2 + 3-Oxohexanoyl-[acp] + ACP | cytosol | 2.3.1.41, 2.3.1.85, 2.3.1.86, 2.3.1.179, 2.3.1.180 | - | -
(3R)-3-Hydroxyhexanoyl-[acyl-carrier-protein]:NADP+ oxidoreductase | NADPH + H+ + 3-Oxohexanoyl-[acp] -> NADP + D-3-Hydroxyhexanoyl-[acp] | cytosol | 1.1.1.100, 2.3.1.85, 2.3.1.86 | - | -
(3R)-3-Hydroxybutanoyl-[acyl-carrier-protein] hydro-lyase | D-3-Hydroxyhexanoyl-[acp] <-> H2O + (2E)-Hexenoyl-[acp] | cytosol | 2.3.1.85, 2.3.1.86, 4.2.1.58 | - | -
Hexanoyl-[acyl-carrier protein]:malonyl-CoA | NADH + H+ + (2E)-Hexenoyl-[acp] -> NAD + Hexanoyl-ACP | cytosol | 1.3.1.9, 2.3.1.86 | - | -
hexanoyl-[acyl-carrier protein]:malonyl-[acyl-carrier-protein] | H+ + Hexanoyl-ACP + Malonyl-acyl-carrierprotein- -> CO2 + 3-oxooctanoyl-acp + ACP | cytosol | 2.3.1.41, 2.3.1.85, 2.3.1.86, 2.3.1.179, 2.3.1.180 | - | -
(3R)-3-Hydroxyoctanoyl-[acyl-carrier-protein]:NADP+ oxidoreductase | NADPH + H+ + 3-oxooctanoyl-acp -> NADP + (R)-3-Hydroxyoctanoyl-[acyl-carrier protein] | cytosol | 1.1.1.100, 2.3.1.85, 2.3.1.86 | - | -
(3R)-3-Hydroxybutanoyl-[acyl-carrier-protein] hydro-lyase | (R)-3-Hydroxyoctanoyl-[acyl-carrier protein] <-> H2O + (2E)-Octenoyl-[acp] | cytosol | 2.3.1.85, 2.3.1.86, 4.2.1.58, 4.2.1.59, 4.2.1.61 | - | -
Octanoyl-[acyl-carrier protein]:malonyl-CoA | NADH + H+ + (2E)-Octenoyl-[acp] -> NAD + Octanoyl-ACP | cytosol | 1.3.1.9, 2.3.1.86 | - | -
fatty-acyl-ACP hydrolase | H2O + Octanoyl-ACP -> H+ + octanoate + ACP | cytosol | 3.1.2.14, 3.1.2.- | - | -
Acyl-[acyl-carrier-protein]:malonyl-[acyl-carrier-protein] | H+ + Malonyl-acyl-carrierprotein- + Acetyl-ACP -> CO2 + Acetoacetyl-ACP + ACP | cytosol | 2.3.1.41, 2.3.1.85, 2.3.1.86, 2.3.1.179, 2.3.1.180 | - | -
(3R)-3-Hydroxybutanoyl-[acyl-carrier protein]:NADP+ oxidoreductase | NADP + (R)-3-Hydroxybutanoyl-[acyl-carrier protein] <-> NADPH + H+ + Acetoacetyl-ACP | cytosol | 1.1.1.100, 2.3.1.85, 2.3.1.86 | - | -
Palmitate:CoA ligase (AMP-forming) | ATP + CoA + H+ + Palmitate -> PPi + AMP + Palmitoyl-CoA | cytosol | 6.2.1.3 | - | -
(3R)-3-Hydroxybutanoyl-[acyl-carrier-protein] hydro-lyase | (R)-3-Hydroxybutanoyl-[acyl-carrier protein] <-> H2O + But-2-enoyl-[acyl-carrier protein] | cytosol | 4.2.1.58 | - | -
Butyryl-[acyl-carrier protein]:malonyl-CoA | NADH + H+ + But-2-enoyl-[acyl-carrier protein] -> NAD + Butyryl-ACP | cytosol | 1.3.1.9, 2.3.1.86 | - | -
3oxoacyl-acp reductase (c18:0) | NADPH + H+ + 3-Oxostearoyl-[acp] -> NADP + 3-Hydroxystearoyl-[acp] | cytosol | 1.1.1.100 | - | -
3hydroxyacyl-acp dehydratase (c18:0) | H2O + (2E)-Octadecenoyl-[acp] -> 3-Hydroxystearoyl-[acp] | cytosol | 4.2.1.- | - | -

Subsystem: Fatty acid biosynthesis